Gut microbiome atlas model msp_0302: genome-scale metabolic model of unclassified Clostridiales 2 (metagenomic species pangenome msp_0302)
An automatically built model of a metagenomic species pangenome from the Human Gut Microbiome Atlas. It has no gene rules.

The model has 1337 reactions, 1359 metabolites and 0 genes. Metabolites by compartment: cytosol 1214, boundary 144, extracellularC 1.
The model file names no subsystems; reactions are grouped by the subsystem or pathway that their identifiers have in BiGG, VMH, KEGG or MetaCyc, so a group may be only a fragment of its pathway.

Subsystems (reactions, genes):
- Reactions with no subsystem: 343, 0
- Transport: 155, 0
- Exchange and demand reactions: 134, 0
- Purine metabolism: 67, 0
- Pyrimidine metabolism: 45, 0
- Fatty acid biosynthesis: 44, 0
- Cysteine and methionine metabolism: 29, 0
- Porphyrin and chlorophyll metabolism: 20, 0
- Glycine, serine and threonine metabolism: 17, 0
- Lysine biosynthesis: 16, 0
- Biosynthesis of 12-, 14- and 16-membered macrolides: 16, 0
- Aminoacyl-tRNA biosynthesis: 16, 0
- Terpenoid backbone biosynthesis: 15, 0
- Alanine, aspartate and glutamate metabolism: 14, 0
- Glycolysis / Gluconeogenesis: 14, 0
- Amino sugar and nucleotide sugar metabolism: 13, 0
- Starch and sucrose metabolism: 13, 0
- Nicotinate and nicotinamide metabolism: 13, 0
- Arginine and proline metabolism: 13, 0
- Phenylalanine, tyrosine and tryptophan biosynthesis: 13, 0
- Pyruvate metabolism: 12, 0
- Glycerophospholipid metabolism: 12, 0
- Fatty Acid Degradation: 10, 0
- Thiamine metabolism: 10, 0
- Glycerolipid metabolism: 10, 0
- Propanoate metabolism: 9, 0
- One carbon pool by folate: 9, 0
- Peptidoglycan biosynthesis: 9, 0
- Drug metabolism - other enzymes: 9, 0
- Pentose and glucuronate interconversions: 8, 0
- Streptomycin biosynthesis: 8, 0
- Pentose phosphate pathway: 8, 0
- Galactose metabolism: 7, 0
- Folate biosynthesis: 7, 0
- Tryptophan metabolism: 7, 0
- Ubiquinone and other terpenoid-quinone biosynthesis: 7, 0
- Butanoate metabolism: 7, 0
- Benzoate degradation: 7, 0
- Pantothenate and CoA biosynthesis: 6, 0
- Methane metabolism: 6, 0
- Nitrogen metabolism: 6, 0
- Citrate cycle (TCA cycle): 6, 0
- Glyoxylate and dicarboxylate metabolism: 6, 0
- Fructose and mannose metabolism: 6, 0
- Lipopolysaccharide biosynthesis: 6, 0
- Inositol phosphate metabolism: 5, 0
- Histidine metabolism: 5, 0
- Phenylalanine metabolism: 4, 0
- Biotin metabolism: 4, 0
- Valine, leucine and isoleucine degradation: 4, 0
- Sphingolipid metabolism: 4, 0
- Ascorbate and aldarate metabolism: 4, 0
- Selenocompound metabolism: 4, 0
- Riboflavin metabolism: 3, 0
- Vitamin B6 metabolism: 3, 0
- Taurine and hypotaurine metabolism: 3, 0
- Glutathione metabolism: 3, 0
- D-Glutamine and D-glutamate metabolism: 3, 0
- Sulfur metabolism: 3, 0
- Carbon fixation in photosynthetic organisms: 3, 0
- Phosphonate and phosphinate metabolism: 3, 0
- Caprolactam degradation: 3, 0
- Chloroalkane and chloroalkene degradation: 3, 0
- Nitrotoluene degradation: 3, 0
- D-Alanine metabolism: 2, 0
- Synthesis and degradation of ketone bodies: 2, 0
- Valine, leucine and isoleucine biosynthesis: 2, 0
- Lysine degradation: 2, 0
- Steroid biosynthesis: 2, 0
- Styrene degradation: 2, 0
- Butirosin and neomycin biosynthesis: 2, 0
- Naphthalene degradation: 2, 0
- (aminomethyl)phosphonate degradation: 1, 0
- superoxide radicals degradation: 1, 0
- glucose and glucose-1-phosphate degradation: 1, 0
- superpathway of chorismate metabolism: 1, 0
- S-methyl-5-thio-alpha-D-ribose 1-phosphate degradation II: 1, 0
- sorbitol biosynthesis II: 1, 0
- beta-Alanine metabolism: 1, 0
- Fatty acid elongation: 1, 0
- Toluene degradation: 1, 0
- Aminobenzoate degradation: 1, 0
- superpathway of (Kdo)2-lipid A biosynthesis: 1, 0
- succinoglycan biosynthesis: 1, 0
- sedoheptulose bisphosphate bypass: 1, 0
- L-lysine biosynthesis I: 1, 0
- C5-Branched dibasic acid metabolism: 1, 0
- methylglyoxal degradation VI: 1, 0
- D-Arginine and D-ornithine metabolism: 1, 0
- lactose degradation II: 1, 0
- Tyrosine metabolism: 1, 0
- Chlorocyclohexane and chlorobenzene degradation: 1, 0
- poly(ribitol phosphate) wall teichoic acid biosynthesis I (B. subtilis): 1, 0
- Xylene degradation: 1, 0
- Phenylpropanoid biosynthesis: 1, 0
- Biosynthesis of ansamycins: 1, 0
- long-chain fatty acid activation: 1, 0
- N-Glycan biosynthesis: 1, 0
- Glycosphingolipid biosynthesis - ganglio series: 1, 0
- Penicillin and cephalosporin biosynthesis: 1, 0
- Carotenoid biosynthesis: 1, 0
- UREA CYCLE: 1, 0
- vancomycin resistance I: 1, 0
- Biosynthesis of unsaturated fatty acids: 1, 0
- enterobacterial common antigen biosynthesis: 1, 0
- superpathway of fatty acid biosynthesis II (plant): 1, 0
- palmitate biosynthesis I (animals and fungi): 1, 0
- superpathway of methylglyoxal degradation: 1, 0
- spermine and spermidine degradation I: 1, 0
- superpathway of phospholipid biosynthesis I (bacteria): 1, 0
- Flavone and flavonol biosynthesis: 1, 0
- 1,5-anhydrofructose degradation: 1, 0
- sulfide oxidation III (persulfide dioxygenase): 1, 0
- ketogluconate metabolism: 1, 0
- Limonene and pinene degradation: 1, 0
- Glucosinolate biosynthesis: 1, 0
- ATP biosynthesis: 1, 0
- L-leucine degradation I: 1, 0

Biomass reaction Biomass_Bacteria: 54.613 H2O + 59.98 ATP + 0.001787 NAD + 4.5e-05 NADH + 0.000335 NADPH + 0.000112 NADP + 0.000168 CoA + 0.01128 NH3 + 0.000223 FAD + 0.000223 Pyridoxal phosphate + 0.000223 S-Adenosyl-L-methionine + 0.000279 Acetyl-CoA + 0.2557 L-Glutamate + 0.000223 Heme + 0.003008 Mn2+ + 0.5953 Glycine + 0.003008 Zn2+ + 0.4991 L-Alanine + 0.2091 GTP + 0.3334 L-Lysine + 0.2342 L-Aspartate + 0.000223 GSH + 0.00376 Sulfate + 0.2874 L-Arginine + 0.1298 CTP + 0.2557 L-Glutamine + 0.2097 L-Serine + 0.000223 TPP + 0.003008 Cu2+ + 0.1493 L-Methionine + 0.1401 UTP + 0.004512 Ca2+ + 0.05523 L-Tryptophan + 0.18 L-Phenylalanine + 0.134 L-Tyrosine + 3.1e-05 Malonyl-CoA + 9.8e-05 Succinyl-CoA + 0.08899 L-Cysteine + 0.000223 Tetrahydrofolate + 0.004512 Cl- + 0.4378 L-Leucine + 0.02481 dATP + 0.03327 Putrescine + 0.0921 L-Histidine + 0.000223 5-10-Methylenetetrahydrofolate + 0.2148 L-Proline + 0.2342 L-Asparagine + 0.003008 Co2+ + 0.4119 L-Valine + 0.2465 L-Threonine + 0.000223 10-Formyltetrahydrofolate + 0.000223 Chorismate + 0.000223 Riboflavin + 0.02561 dGTP + 0.007519 Mg + 0.006744 Spermidine + 0.2823 L-Isoleucine + 0.000223 5-Methyltetrahydrofolate + 0.02561 dCTP + 0.02481 TTP + 0.000223 Siroheme + 5.5e-05 Bactoprenyl diphosphate + 0.006767 Fe2+ + 0.006767 fe3 + 0.001345 two linked disacharide tripeptide murein units (uncrosslinked, middle of chain) + 0.000605 two disacharide linked murein units, tripeptide crosslinked tetrapeptide (A2pm->D-ala) (middle of chain) + 0.005381 two linked disacharide tetrapeptide murein units (uncrosslinked, middle of chain) + 0.005448 two disacharide linked murein units, tetrapeptide corsslinked tetrapeptide (A2pm->D-ala) (middle of chain) + 0.000673 three disacharide linked murein units (tetrapeptide crosslinked tetrapeptide (A2pm->D-ala) & tetrapeptide corsslinked tetrapeptide (A2pm->D-ala)) (middle of chain) => 59.81 ADP + 58.8062 Phosphate + 0.7498 PPi + 59.81 H+ + Biomass